Organism: Lodderomyces orthopsilosis Co 90-125. Proteins placed by automatic annotation (unreviewed entries).

Sub-pathway: phosphatidylethanolamine from CDP-diacylglycerol
Step 1 of 2: CDP-diacylglycerol--serine O-phosphatidyltransferase (EC 2.7.8.8). Genes: CORT_0A08330 (H8WYA3)
  a CDP-1,2-diacyl-sn-glycerol + L-serine = a 1,2-diacyl-sn-glycero-3-phospho-L-serine + CMP + H(+) [RHEA:16913]
Step 2 of 2: phosphatidylserine decarboxylase (EC 4.1.1.65). Genes: PSD1 (CORT_0B07160, H8X1L8), PSD2 (CORT_0F01710, H8X999)
  a 1,2-diacyl-sn-glycero-3-phospho-L-serine + H(+) = a 1,2-diacyl-sn-glycero-3-phosphoethanolamine + CO2 [RHEA:20828]

Not placed at a step:
Other members. Genes: CORT_0A12850 (H8WZ36)

Pathway: phosphatidylethanolamine biosynthesis (phospholipid metabolism) in Lodderomyces orthopsilosis Co 90-125.
